One subsystem of EMBL GEMs Microterricola viridarii ERGS5 02, a genome-scale metabolic model of Microterricola viridarii ERGS5 02: 10 reactions and 2 genes.
The model file names no subsystems; reactions are grouped by the subsystem or pathway that their identifiers have in BiGG, VMH, KEGG or MetaCyc, so a group may be only a fragment of its pathway.

1. Ketogluconate transport via diffusion  extracellular to periplasm
   2-Dehydro-D-gluconate [extracellular space] <=> 2-Dehydro-D-gluconate [periplasm]

2. 4-hydroxybenzaldehyde transport via diffusion (extracellular to periplasm)
   4-Hydroxybenzaldehyde [extracellular space] <=> 4-Hydroxybenzaldehyde [periplasm]

3. Benzaldehyde transport via diffusion (Extra-organism to periplasm)
   Benzaldehyde [periplasm] <=> Benzaldehyde [extracellular space]

4. Deoxyadenosine transport via diffusion (extracellular to periplasm)
   Deoxyadenosine [extracellular space] <=> Deoxyadenosine [periplasm]

5. Fatty acid (dodecanoate) transport via facilitated irreversible diffusion (extracellular to periplasm)
   Dodecanoate (n-C12:0) [extracellular space] => Dodecanoate (n-C12:0) [periplasm]

6. Fe-enterobactin transport via ton system (extracellular)
   Fe-enterobactin [extracellular space] + H+ [periplasm] => H+ [cytosol] + Fe-enterobactin [periplasm]

7. 4-hydroxyphenylacetate transport via diffusion (extracellular to periplasm)
   4-Hydroxyphenylacetate [extracellular space] <=> 4-Hydroxyphenylacetate [periplasm]
   Genes: WP_067229064.1 or WP_067231950.1

8. Protoheme transport irreversible out via diffusion (periplasm to extracellular)
   Protoheme [periplasm] => Protoheme [extracellular space]

9. Tetradecanoate transport via facilitated irreversible diffusion (extracellular to periplasm)
   Tetradecanoate (n-C14:0) [extracellular space] => Tetradecanoate (n-C14:0) [periplasm]

10. Tetradecenoate transport via facilitated irreversible diffusion (extracellular to periplasm)
   Tetradecenoate (n-C14:1) [extracellular space] => Tetradecenoate (n-C14:1) [periplasm]

Genes: WP_067229064.1, WP_067231950.1

Subsystem: Transport, Outer Membrane